One subsystem of AGORA2 Vibrio mimicus VM603, a genome-scale metabolic model of Vibrio mimicus VM603, version 2.01: 3 reactions and 3 genes.

1. 2-Isopentenyl-diphosphate:ATP delta2-isopentenyltransferase
   ATP + Dimethylallyl diphosphate + H+ <=> Isopentenyladenosine-5-triphosphate + Diphosphate  (cytosol)
   Genes: VMB_RS10860 or WP_000704421.1

2. O-Acetyl-L-serine acetate-lyase (adding N6-substituted adenine)
   O-Acetyl-L-serine + trans-Zeatin <=> Acetate + H+ + Lupinate  (cytosol)
   Genes: DYA86_RS03860

3. 2-Isopentenyl-diphosphate:ADP delta2-isopentenyltransferase
   ADP + Dimethylallyl diphosphate + H+ <=> Isopnetenyladenosine-5-diphosphate + Diphosphate  (cytosol)
   Genes: WP_000704421.1 or VMB_RS10860

Genes: VMB_RS10860, WP_000704421.1, DYA86_RS03860

Subsystem: Zeatin biosynthesis